A KEGG organism pathway
Organism: Nosocomiicoccus ampullae (Prokaryotes > Bacteria > Bacilli > Nosocomiicoccus)
Projected from a reference pathway through KEGG orthologs, so not all of it need apply to this organism.

[Reaction sequence 1]
1. L-Serine <=> O-Acetyl-L-serine. L-Serine + Acetyl-CoA <=> O-Acetyl-L-serine + CoA (R00586, EC 2.3.1.30). Catalysed by serine O-acetyltransferase: cysE (KPF49_07365).
2. O-Acetyl-L-serine + Hydrogen sulfide => L-Cysteine. O-Acetyl-L-serine + Hydrogen sulfide <=> L-Cysteine + Acetate (R00897, EC 2.5.1.47). Catalysed by cysteine synthase: cysK (KPF49_07490).

[Further reactions]
- L-Methionine => S-Adenosyl-L-methionine. Orthophosphate + Diphosphate + S-Adenosyl-L-methionine <=> ATP + L-Methionine + H2O (R00177, EC 2.5.1.6). Catalysed by S-adenosylmethionine synthetase: metK (KPF49_05225).
- 5'-Methylthioadenosine => 5-Methylthio-D-ribose. 5'-Methylthioadenosine + H2O <=> Adenine + 5-Methylthio-D-ribose (R01401, EC 3.2.2.9). Catalysed by adenosylhomocysteine nucleosidase: KPF49_03515.
- 5'-Methylthioadenosine => S-Methyl-5-thio-D-ribose 1-phosphate. 5'-Methylthioadenosine + Orthophosphate <=> Adenine + S-Methyl-5-thio-D-ribose 1-phosphate (R01402, EC 2.4.2.28). Catalysed by purine-nucleoside/S-methyl-5'-thioadenosine phosphorylase / adenosine deaminase: KPF49_02475.
- L-Aspartate => 4-Phospho-L-aspartate. ATP + L-Aspartate <=> ADP + 4-Phospho-L-aspartate (R00480, EC 2.7.2.4). Catalysed by aspartate kinase: KPF49_05710.
- 4-Phospho-L-aspartate => L-Aspartate 4-semialdehyde. L-Aspartate 4-semialdehyde + Orthophosphate + NADP+ <=> 4-Phospho-L-aspartate + NADPH + H+ (R02291, EC 1.2.1.11). Catalysed by aspartate-semialdehyde dehydrogenase: KPF49_05715.
- S-Adenosyl-L-homocysteine => S-Ribosyl-L-homocysteine. S-Adenosyl-L-homocysteine + H2O <=> S-Ribosyl-L-homocysteine + Adenine (R00194, EC 3.2.2.9). Catalysed by adenosylhomocysteine nucleosidase: KPF49_03515.
- 2-Oxobutanoate <=> (S)-2-Aminobutanoate. (S)-2-Aminobutanoate + 2-Oxoglutarate <=> 2-Oxobutanoate + L-Glutamate (R10991, EC 2.6.1.42). Catalysed by branched-chain amino acid aminotransferase: KPF49_06875.
- 3-Sulfino-L-alanine => 3-Sulfinylpyruvate. 3-Sulfino-L-alanine + 2-Oxoglutarate <=> 3-Sulfinylpyruvate + L-Glutamate (R02619, EC 2.6.1.1). Catalysed by aspartate aminotransferase: KPF49_04270.
- Mercaptopyruvate => 3-Mercaptolactate. 3-Mercaptolactate + NAD+ <=> Mercaptopyruvate + NADH + H+ (R03104, EC 1.1.1.27). Catalysed by L-lactate dehydrogenase: KPF49_00290.
- Mercaptopyruvate => Pyruvate. Mercaptopyruvate + Thioredoxin <=> Hydrogen sulfide + Pyruvate + Thioredoxin disulfide (R03105, EC 2.8.1.2). Catalysed by thiosulfate/3-mercaptopyruvate sulfurtransferase: KPF49_04335.
- L-Cysteine <=> Mercaptopyruvate. L-Cysteine + 2-Oxoglutarate <=> Mercaptopyruvate + Glutamate (R00896, EC 2.6.1.1). Catalysed by aspartate aminotransferase: KPF49_04270.
- L-Cysteate <=> 3-Sulfopyruvate. L-Cysteate + 2-Oxoglutarate <=> 3-Sulfopyruvate + L-Glutamate (R02433, EC 2.6.1.1). Catalysed by aspartate aminotransferase: KPF49_04270.
- L-Serine => Dehydroalanine. L-Serine <=> Dehydroalanine + H2O (R00590, EC 4.3.1.17). Catalysed by L-serine dehydratase: sdaAB (KPF49_02635), sdaAA (KPF49_02640).
- O-Phospho-L-serine <=> 3-Phosphonooxypyruvate. O-Phospho-L-serine + 2-Oxoglutarate <=> 3-Phosphonooxypyruvate + L-Glutamate (R04173, EC 2.6.1.52). Catalysed by phosphoserine aminotransferase: serC (KPF49_00200).
- 3-Phosphonooxypyruvate <=> 3-Phospho-D-glycerate. 3-Phospho-D-glycerate + NAD+ <=> 3-Phosphonooxypyruvate + NADH + H+ (R01513, EC 1.1.1.95). Catalysed by D-3-phosphoglycerate dehydrogenase / 2-oxoglutarate reductase: KPF49_00205.
- O-Phospho-L-serine => L-Cysteine. O-Phospho-L-serine + Hydrogen sulfide <=> L-Cysteine + Orthophosphate (R07274, EC 2.5.1.47). Catalysed by cysteine synthase: cysK.
- L-Methionine S-oxide => L-Methionine. L-Methionine + Thioredoxin disulfide + H2O <=> L-Methionine S-oxide + Thioredoxin (R02025, EC 1.8.4.14). Catalysed by L-methionine (R)-S-oxide reductase: KPF49_04970.

The pathway described above: Cysteine and methionine metabolism - Nosocomiicoccus ampullae
KEGG pathway namp00270
Class: Metabolism > Amino acid metabolism

[Modules complete in this genome]
- Cysteine biosynthesis, serine => cysteine (M00021)
